EMBL GEMs Micromonospora rhizosphaerae DSM 45431: Amino Acid Metabolism
Organism: Micromonospora rhizosphaerae DSM 45431
4 reactions and 6 genes.
The model file names no subsystems; reactions are grouped by the subsystem or pathway that their identifiers have in BiGG, VMH, KEGG or MetaCyc, so a group may be only a fragment of its pathway.

1. L-alanine dehydrogenase, EC 1.4.1.1
   L-Alanine + H2O + NAD+ => H+ + NADH + Ammonium + Pyruvate  (cytosol)
   Genes: WP_091342194.1

2. Pyridoxal-5-phosphate synthase
   Glyceraldehyde 3-phosphate + L-Glutamine + Alpha-D-Ribose 5-phosphate => L-Glutamate + H+ + 3 H2O + Phosphate + Pyridoxal 5'-phosphate  (cytosol)
   Genes: WP_091341451.1 and WP_091341453.1

3. Ornithine transacetylase, EC 2.3.1.35
   N2-Acetyl-L-ornithine + L-Glutamate <=> N-Acetyl-L-glutamate + Ornithine  (cytosol)
   Genes: WP_091338325.1 or WP_091341692.1

4. PUTA3, EC 1.2.1.88
   L-Glutamate 5-semialdehyde + H2O + NAD+ => L-Glutamate + 2 H+ + NADH  (cytosol)
   Genes: WP_091336069.1

Genes: WP_091342194.1, WP_091338325.1, WP_091341692.1, WP_091341451.1, WP_091341453.1, WP_091336069.1